# Amino sugar and nucleotide sugar metabolism - Corynebacterium variabile
KEGG pathway cva00520
Organism: Corynebacterium variabile (Prokaryotes > Bacteria > Actinomycetota > Corynebacterium)
Genes are placed on KEGG's reference pathway by orthology. The organism may not use every step.
Class: Metabolism > Glycan biosynthesis and metabolism

UDP-MurNAc biosynthesis, Fru-6P => UDP-MurNAc (module M00995, complete in this genome)
1. D-Fructose 6-phosphate => D-Glucosamine 6-phosphate. L-Glutamine + D-Fructose 6-phosphate <=> L-Glutamate + D-Glucosamine 6-phosphate (R00768, EC 2.6.1.16). Catalysed by glutamine---fructose-6-phosphate transaminase (isomerizing): glmS (CVAR_2295).
2. D-Glucosamine 6-phosphate <=> alpha-D-Glucosamine 1-phosphate. alpha-D-Glucosamine 1-phosphate <=> D-Glucosamine 6-phosphate (R02060, EC 5.4.2.10). Catalysed by phosphoglucosamine mutase: pmmC (CVAR_2299).
3. alpha-D-Glucosamine 1-phosphate => N-Acetyl-alpha-D-glucosamine 1-phosphate. Acetyl-CoA + alpha-D-Glucosamine 1-phosphate <=> CoA + N-Acetyl-alpha-D-glucosamine 1-phosphate (R05332, EC 2.3.1.157). Catalysed by bifunctional UDP-N-acetylglucosamine pyrophosphorylase / glucosamine-1-phosphate N-acetyltransferase: glmU (CVAR_2016).
4. N-Acetyl-alpha-D-glucosamine 1-phosphate => UDP-N-acetyl-alpha-D-glucosamine. UTP + N-Acetyl-alpha-D-glucosamine 1-phosphate <=> Diphosphate + UDP-N-acetyl-alpha-D-glucosamine (R00416, EC 2.7.7.23). Catalysed by bifunctional UDP-N-acetylglucosamine pyrophosphorylase / glucosamine-1-phosphate N-acetyltransferase: glmU.
5. UDP-N-acetyl-alpha-D-glucosamine => UDP-N-acetyl-3-(1-carboxyvinyl)-D-glucosamine. Phosphoenolpyruvate + UDP-N-acetyl-alpha-D-glucosamine <=> UDP-N-acetyl-3-(1-carboxyvinyl)-D-glucosamine + Orthophosphate (R00660, EC 2.5.1.7). Catalysed by UDP-N-acetylglucosamine 1-carboxyvinyltransferase: murA (CVAR_0595).
6. UDP-N-acetyl-3-(1-carboxyvinyl)-D-glucosamine => UDP-N-acetylmuramate. UDP-N-acetylmuramate + NAD+ <=> UDP-N-acetyl-3-(1-carboxyvinyl)-D-glucosamine + NADH + H+ (R03191, EC 1.3.1.98). Catalysed by UDP-N-acetylmuramate dehydrogenase: murB (CVAR_2752). Alternatively: UDP-N-acetylmuramate + NADP+ <=> UDP-N-acetyl-3-(1-carboxyvinyl)-D-glucosamine + NADPH + H+ (R03192, EC 1.3.1.98). Catalysed by UDP-N-acetylmuramate dehydrogenase: murB.

GDP-Man biosynthesis, Fru-6P => GDP-Man (module M01000, complete in this genome)
1. D-Fructose 6-phosphate <=> D-Mannose 6-phosphate. D-Mannose 6-phosphate <=> D-Fructose 6-phosphate (R00772, EC 5.3.1.8). Catalysed by mannose-6-phosphate isomerase: manA (CVAR_2177).
2. D-Mannose 6-phosphate <=> D-Mannose 1-phosphate (R01818, EC 5.4.2.8). Catalysed by phosphomannomutase: pmmA (CVAR_2178), pmmB (CVAR_2213).
3. D-Mannose 1-phosphate <=> GDP-mannose. GTP + D-Mannose 1-phosphate <=> Diphosphate + GDP-mannose (R00885, EC 2.7.7.13). Catalysed by mannose-1-phosphate guanylyltransferase: manC (CVAR_2182).

UDP-Gal biosynthesis, Gal => UDP-Gal (module M00554, complete in this genome)
1. alpha-D-Galactose => alpha-D-Galactose 1-phosphate. ATP + alpha-D-Galactose <=> ADP + alpha-D-Galactose 1-phosphate (R01092, EC 2.7.1.6). Catalysed by galactokinase: CVAR_1263.
2. alpha-D-Galactose 1-phosphate <=> UDP-alpha-D-galactose. UDP-glucose + alpha-D-Galactose 1-phosphate <=> D-Glucose 1-phosphate + UDP-alpha-D-galactose (R00955, EC 2.7.7.12). Catalysed by UDPglucose--hexose-1-phosphate uridylyltransferase: CVAR_1262.

UDP-Galf biosynthesis, UDP-Glc => UDP-Galf (module M01004, complete in this genome)
1. UDP-glucose <=> UDP-alpha-D-galactose (R00291, EC 5.1.3.2). Catalysed by UDP-glucose 4-epimerase: galE (CVAR_1589).
2. UDP-alpha-D-galactose <=> UDP-alpha-D-galactofuranose (R00505, EC 5.4.99.9). Catalysed by UDP-galactopyranose mutase: CVAR_0225.

UDP-Glc biosynthesis, Glc => UDP-Glc (module M00549, partly present)
1. alpha-D-Glucose => alpha-D-Glucose 6-phosphate. ATP + alpha-D-Glucose <=> ADP + alpha-D-Glucose 6-phosphate (R01786, EC 2.7.1.2). Catalysed by glucokinase: glk (CVAR_1140). Alternatively: Polyphosphate + alpha-D-Glucose <=> Polyphosphate + alpha-D-Glucose 6-phosphate (R02189, EC 2.7.1.63). Catalysed by polyphosphate glucokinase: ppgK (CVAR_1579).
2. alpha-D-Glucose 6-phosphate <=> D-Glucose 1-phosphate. Reaction R00959. No gene is listed for this step.
3. D-Glucose 1-phosphate <=> UDP-glucose. UTP + D-Glucose 1-phosphate <=> Diphosphate + UDP-glucose (R00289, EC 2.7.7.9). Catalysed by UTP--glucose-1-phosphate uridylyltransferase: CVAR_2068.

Further reactions
  UDP-glucose => UDP-glucuronate. UDP-glucose + H2O + 2 NAD+ <=> UDP-glucuronate + 2 NADH + 2 H+ (R00286, EC 1.1.1.22). Catalysed by UDPglucose 6-dehydrogenase: udgA1 (CVAR_0324).
  N-Acetyl-D-glucosamine => N-Acetyl-D-glucosamine 6-phosphate. Protein N(pi)-phospho-L-histidine + N-Acetyl-D-glucosamine <=> Protein histidine + N-Acetyl-D-glucosamine 6-phosphate (R05199, EC 2.7.1.193). Catalysed by sugar PTS system EIIA component: nagE (CVAR_0388).
  Chitobiose => N-Acetyl-D-glucosamine. Chitobiose + H2O <=> 2 N-Acetyl-D-glucosamine (R00022, EC 3.2.1.52). Catalysed by beta-N-acetylhexosaminidase: CVAR_0301.
  N-Acetylmuramate => N-Acetylmuramic acid 6-phosphate. N-Acetylmuramate + Protein N(pi)-phospho-L-histidine <=> N-Acetylmuramic acid 6-phosphate + Protein histidine (R08559, EC 2.7.1.192). Catalysed by sugar PTS system EIIA component: nagE.
  alpha-D-Glucose 6-phosphate <=> beta-D-Fructose 6-phosphate (R02740, EC 5.3.1.9). Catalysed by glucose-6-phosphate isomerase: pgi (CVAR_0678).
  alpha-D-Glucose 6-phosphate <=> D-Fructose 6-phosphate (R13199, EC 5.3.1.9). Catalysed by glucose-6-phosphate isomerase: pgi.
  D-Glucose 1-phosphate <=> ADP-glucose. ATP + D-Glucose 1-phosphate <=> Diphosphate + ADP-glucose (R00948, EC 2.7.7.27). Catalysed by glucose-1-phosphate adenylyltransferase: CVAR_0682.
  UDP-L-arabinose <=> UDP-L-arabinofuranose (R09009, EC 5.4.99.9). Catalysed by UDP-galactopyranose mutase: CVAR_0225.
  D-Glucose => alpha-D-Glucose 6-phosphate. Protein N(pi)-phospho-L-histidine + D-Glucose <=> Protein histidine + alpha-D-Glucose 6-phosphate (R02738, EC 2.7.1.199). Catalysed by sugar PTS system EIIA component: nagE.

Modules complete in this genome
  UDP-Gal biosynthesis, Gal => UDP-Gal (M00554)
  UDP-GlcNAc biosynthesis, prokaryotes, Fru-6P => UDP-GlcNAc (M00909)
  UDP-MurNAc biosynthesis, Fru-6P => UDP-MurNAc (M00995)
  UDP-Galf biosynthesis, UDP-Glc => UDP-Galf (M01004)
  GDP-Man biosynthesis, Fru-6P => GDP-Man (M01000)
